Nutrient uptake > transition metal homeostasis > uptake systems > chelation-based strategy > iron-mobilizing coumarin biosynthesis
Cucumis sativus, MapMan bin assignment (MapMan store resource 536)

Identifier: 25.4.1.2.2
Parent bin: Nutrient uptake > transition metal homeostasis > uptake systems > chelation-based strategy
Child terms with annotated genes: Nutrient uptake > transition metal homeostasis > uptake systems > chelation-based strategy > iron-mobilizing coumarin biosynthesis > coumarin synthase (COSY) (1); Nutrient uptake > transition metal homeostasis > uptake systems > chelation-based strategy > iron-mobilizing coumarin biosynthesis > scopolin-hydrolizing beta-glycosyl hydrolase (BGLU42) (1)

Nutrient uptake > transition metal homeostasis > uptake systems > chelation-based strategy > iron-mobilizing coumarin biosynthesis > coumarin synthase (COSY) (1):
- csav3_6g050670

Nutrient uptake > transition metal homeostasis > uptake systems > chelation-based strategy > iron-mobilizing coumarin biosynthesis > scopolin-hydrolizing beta-glycosyl hydrolase (BGLU42) (1):
csav3_2g010460
